Iron-sulfur cluster biosynthesis in Microbulbifer yueqingensis

Class: Cofactor biosynthesis. Proteins placed by automatic annotation (unreviewed entries).

Member: cysteine desulfurase (EC 2.8.1.7). Genes: iscS (SAMN05216212_0915, A0A1G8X275)
  (sulfur carrier)-H + L-cysteine = (sulfur carrier)-SH + L-alanine [RHEA:43892]
